Polyamine metabolism > putrescine biosynthesis > plastidial/nuclear pathway > N-carbamoylputrescine amidohydrolase
Helianthus annuus, MapMan bin assignment (PLAZA 5.0)

Identifier: 8.1.1.3
Parent bin: Polyamine metabolism > putrescine biosynthesis > plastidial/nuclear pathway

Genes assigned to this bin (1):
- HanXRQChr01g0024511
